NAD(+) biosynthesis in Acanthocheilonema viteae

Class: Cofactor biosynthesis. Proteins placed by automatic annotation (unreviewed entries).

Sub-pathway: deamido-NAD(+) from nicotinate D-ribonucleotide
Step 1 of 1: nicotinate-nucleotide adenylyltransferase (EC 2.7.7.18); nicotinamide-nucleotide adenylyltransferase (EC 2.7.7.1). Genes: NAV_LOCUS4828 (A0A498SEE7)
  nicotinate beta-D-ribonucleotide + ATP + H(+) = deamido-NAD(+) + diphosphate [RHEA:22860]
  beta-nicotinamide D-ribonucleotide + ATP + H(+) = diphosphate + NAD(+) [RHEA:21360]

Sub-pathway: quinolinate from L-kynurenine
Step 2 of 3: kynureninase (EC 3.7.1.3). Genes: NAV_LOCUS3118 (A0A498SGL5)
  L-kynurenine + H2O = anthranilate + L-alanine + H(+) [RHEA:16813]
  3-hydroxy-L-kynurenine + H2O = 3-hydroxyanthranilate + L-alanine + H(+) [RHEA:25143]

Not placed at a step:
Other members. Genes: NAV_LOCUS141 (A0A498S0X6), NAV_LOCUS6300 (A0A498SNI3)
